wogonin metabolism

Organism: Oryza sativa japonica
Source: OryzaCyc PMN 17 (computationally predicted pathway/genome database)

Reaction steps:
1. UDP-α-D-glucuronate + wogonin => UDP + wogonin 7-O-β-D-glucuronate + H+ (EC 2.4.1.253; RXN-14060)
   no enzyme is linked to this step in the database
   follows step 2
2. wogonin 7-O-β-D-glucuronate + H2O => wogonin + D-glucopyranuronate (EC 3.2.1.167; RXN-14062)
   enzyme: baicalin-beta-D-glucuronidase, encoded by Os06g0179000, Os12g0578400, Os02g0802200, Os03g0211700, Os07g0598400
3. wogonin + UDP-α-D-glucose => wogonin 7-O-β-D-glucoside + UDP + H+ (EC 2.4.1; RXN-14239)
   enzyme: enzyme, encoded by Os06g0187500

Genes (6): Os06g0179000, Os12g0578400, Os02g0802200, Os03g0211700, Os07g0598400, Os06g0187500

Identifier: PWY-7213
Pathway class: Flavone Biosynthesis
References: PMID 20708926, 23371323, 23246481, 23063682, 22928823, 10724177, 8593473, 10858442, 10872235

Summary:
Supporting evidence for this pathway in Oryza sativa Japonica Group: Enzyme(s) that catalyzes one or more of the key reactions in this pathway were predicted in Oryza sativa Japonica Group. However, there is some evidence in the literature that this pathway is specialized to species that do not include Oryza sativa Japonica Group. Summary from MetaCyc: Scutellaria baicalensis (Baikal skullcap), a species of the Lamiacea family, belongs to the 50 most important medicinal herbs used in traditional Chinese medicine. Especially the roots of this plant are rich on flavones which are characteristic tracer compounds in Scutellaria plants. The flavone aglycones and glucuronide baicalin, baicalein (see baicalein metabolism), wogonin 7-O-β-D-glucuronate and wogonin are the most extensively studied flavones from Scutellaria and have shown interesting pharmacological properties [PMID 20708926]. Wogonin has been shown its antitumor properties by inducing apoptosis in malignant cells [PMID 23371323], inhibits the hydrogen peroxide induced vascular permeability which may have therapeutic potential for treating breast cancer [PMID 23246481], showed neuro-protective properties in human neural stem cells [PMID 23063682] and has been successfully tested as agent against ocular diseases [PMID 22928823]. The metabolism of wogonin comprises 7-O-glucurosylation [PMID 10724177], deglucuronidation, [PMID 8593473], [PMID 10858442] and 7-O-glucosylation [PMID 10872235] reactions. In contrary to baicalein the 8-methylated flavone wogonin is not an accepted substrate for cell wall peroxidases and therefore not involved in the detoxification of hydrogen peroxide (see baicalein degradation (hydrogen peroxide detoxification)).
